Organism: Vanilla planifolia
Source: MapMan bin assignment (PLAZA 5.0)

Genes assigned to this bin (2):
- HPP92_000479
- HPP92_026116

MapMan bin: Cell wall organisation > cell wall proteins > hydroxyproline-rich glycoprotein activities > arabinogalactan-protein activities > arabinogalactan protein glycosylation > hydroxyproline-O-galactosyltransferase (HPGT)
Identifier: 21.4.1.1.5.2
Parent bin: Cell wall organisation > cell wall proteins > hydroxyproline-rich glycoprotein activities > arabinogalactan-protein activities > arabinogalactan protein glycosylation
